Organism: Pontivivens marinum. Proteins placed by automatic annotation (unreviewed entries).

Sub-pathway: alpha-ribazole from 5,6-dimethylbenzimidazole
Step 1 of 2: nicotinate-nucleotide--dimethylbenzimidazole phosphoribosyltransferase (EC 2.4.2.21). Genes: cobT (SAMN06273572_101106, A0A2C9CM50)
  5,6-dimethylbenzimidazole + nicotinate beta-D-ribonucleotide = alpha-ribazole 5'-phosphate + nicotinate + H(+) [RHEA:11196]

Pathway: alpha-ribazole biosynthesis (nucleoside biosynthesis) in Pontivivens marinum.
